Organism: Marchantia polymorpha
Source: MapMan bin assignment (MapMan store resource 538)

EXO9 core (9):
mapoly0033s0011, mapoly0071s0030, mapoly0063s0053, mapoly0005s0264, mapoly0032s0043, mapoly0050s0095, mapoly0036s0012, mapoly0055s0093, mapoly0020s0167

Associated co-factor activities (16):
mapoly0006s0210, mapoly0001s0052, mapoly0044s0084, mapoly0066s0056, mapoly0097s0084, mapoly0145s0022, mapoly0081s0047, mapoly0006s0037, mapoly0126s0021, mapoly0005s0056, mapoly0001s0420, mapoly0002s0268, mapoly0050s0110, mapoly0019s0080, mapoly0097s0070, mapoly0003s0296

MapMan bin: RNA processing > RNA homeostasis > Exosome complex
Identifier: 16.4.2
Parent bin: RNA processing > RNA homeostasis
Child terms with annotated genes: RNA processing > RNA homeostasis > Exosome complex > EXO9 core complex (9); RNA processing > RNA homeostasis > Exosome complex > associated co-factor activities (16)
